Pathway: Xylene degradation - Mycolicibacter terrae
KEGG pathway mter00622
Organism: Mycolicibacter terrae (Prokaryotes > Bacteria > Actinomycetota > Mycolicibacter)
The steps and any description are KEGG's general ones. This genome's genes are matched to them by orthology.
Class: Metabolism > Xenobiotics biodegradation and metabolism

## Reactions
  2-Hydroxy-2,4-pentadienoate => 4-Hydroxy-2-oxopentanoate. 2-Hydroxy-2,4-pentadienoate + H2O <=> 4-Hydroxy-2-oxopentanoate (R02601, EC 4.2.1.80). Catalysed by 2-keto-4-pentenoate hydratase: mhpD (4434518_03653).
  4-Hydroxy-2-oxopentanoate => Pyruvate + Acetaldehyde. Acetaldehyde + Pyruvate <=> 4-Hydroxy-2-oxopentanoate (R00750, EC 4.1.3.39). Catalysed by 4-hydroxy 2-oxovalerate aldolase: bphI (4434518_03651).
  Acetaldehyde <=> Acetyl-CoA. Acetaldehyde + CoA + NAD+ <=> Acetyl-CoA + NADH + H+ (R00228, EC 1.2.1.10). Catalysed by acetaldehyde dehydrogenase: mhpF_1 (4434518_03652).
  Toluate => cis-1,2-Dihydroxy-4-methylcyclohexa-3,5-diene-1-carboxylate. Toluate + Oxygen + NADH + H+ <=> cis-1,2-Dihydroxy-4-methylcyclohexa-3,5-diene-1-carboxylate + NAD+ (R05290, EC 1.14.12.-). Catalysed by benzoate/toluate 1,2-dioxygenase subunit alpha: cbdA (4434518_02877); benzoate/toluate 1,2-dioxygenase subunit beta: cbdB (4434518_02878); benzoate/toluate 1,2-dioxygenase reductase component: cbdC (4434518_02879).
  o-Toluate => 1,2-Dihydroxy-6-methylcyclohexa-3,5-dienecarboxylate. o-Toluate + Oxygen + NADH + H+ <=> 1,2-Dihydroxy-6-methylcyclohexa-3,5-dienecarboxylate + NAD+ (R05428, EC 1.14.12.-). Catalysed by benzoate/toluate 1,2-dioxygenase subunit alpha: cbdA; benzoate/toluate 1,2-dioxygenase subunit beta: cbdB; benzoate/toluate 1,2-dioxygenase reductase component: cbdC.
  m-Methylbenzoate => 1,6-Dihydroxy-5-methylcyclohexa-2,4-dienecarboxylate. m-Methylbenzoate + NADH + Oxygen + H+ <=> 1,6-Dihydroxy-5-methylcyclohexa-2,4-dienecarboxylate + NAD+ (R05665, EC 1.14.12.-). Catalysed by benzoate/toluate 1,2-dioxygenase subunit alpha: cbdA; benzoate/toluate 1,2-dioxygenase subunit beta: cbdB; benzoate/toluate 1,2-dioxygenase reductase component: cbdC.
  Toluate => cis-1,2-Dihydroxy-4-methylcyclohexa-3,5-diene-1-carboxylate. Toluate + Oxygen + NADPH + H+ <=> cis-1,2-Dihydroxy-4-methylcyclohexa-3,5-diene-1-carboxylate + NADP+ (R05291, EC 1.14.12.-). Catalysed by benzoate/toluate 1,2-dioxygenase subunit alpha: cbdA; benzoate/toluate 1,2-dioxygenase subunit beta: cbdB; benzoate/toluate 1,2-dioxygenase reductase component: cbdC.
